Fatty acid degradation - Halobacillus mangrovi
KEGG pathway hmn00071
Organism: Halobacillus mangrovi (Prokaryotes > Bacteria > Bacilli > Halobacillus)
Derived from the reference map by orthology, which does not show that the pathway is active here.
Class: Metabolism > Lipid metabolism

## beta-Oxidation (module M00087, complete in this genome)
(1) Palmitoyl-CoA => trans-Hexadec-2-enoyl-CoA. Palmitoyl-CoA + FAD <=> trans-Hexadec-2-enoyl-CoA + FADH2 (R01279, EC 1.3.8.7). Catalysed by acyl-CoA dehydrogenase: HM131_02745, HM131_06280, HM131_06300, HM131_16960.
(2) trans-Hexadec-2-enoyl-CoA <=> (S)-3-Hydroxyhexadecanoyl-CoA. (S)-3-Hydroxyhexadecanoyl-CoA <=> trans-Hexadec-2-enoyl-CoA + H2O (R04738, EC 4.2.1.17). Catalysed by enoyl-CoA hydratase: HM131_08395.
(3) (S)-3-Hydroxyhexadecanoyl-CoA <=> 3-Oxopalmitoyl-CoA. (S)-3-Hydroxyhexadecanoyl-CoA + NAD+ <=> 3-Oxopalmitoyl-CoA + NADH + H+ (R04737, EC 1.1.1.35). Catalysed by 3-hydroxyacyl-CoA dehydrogenase: HM131_07310.
(4) 3-Oxopalmitoyl-CoA <=> Tetradecanoyl-CoA + Acetyl-CoA. Tetradecanoyl-CoA + Acetyl-CoA <=> CoA + 3-Oxopalmitoyl-CoA (R03991, EC 2.3.1.16). Catalysed by acetyl-CoA acyltransferase: HM131_02750, HM131_07315.
(5) Tetradecanoyl-CoA => trans-Tetradec-2-enoyl-CoA. Tetradecanoyl-CoA + FAD <=> trans-Tetradec-2-enoyl-CoA + FADH2 (R03990, EC 1.3.8.7). Catalysed by acyl-CoA dehydrogenase: HM131_02745, HM131_06280, HM131_06300, HM131_16960.
(6) trans-Tetradec-2-enoyl-CoA <=> (S)-3-Hydroxytetradecanoyl-CoA. (S)-3-Hydroxytetradecanoyl-CoA <=> trans-Tetradec-2-enoyl-CoA + H2O (R04740, EC 4.2.1.17). Catalysed by enoyl-CoA hydratase: HM131_08395.
(7) (S)-3-Hydroxytetradecanoyl-CoA <=> 3-Oxotetradecanoyl-CoA. (S)-3-Hydroxytetradecanoyl-CoA + NAD+ <=> 3-Oxotetradecanoyl-CoA + NADH (R04739, EC 1.1.1.35). Catalysed by 3-hydroxyacyl-CoA dehydrogenase: HM131_07310.
(8) 3-Oxotetradecanoyl-CoA <=> Lauroyl-CoA + Acetyl-CoA. Lauroyl-CoA + Acetyl-CoA <=> CoA + 3-Oxotetradecanoyl-CoA (R03858, EC 2.3.1.16). Catalysed by acetyl-CoA acyltransferase: HM131_02750, HM131_07315.
(9) Lauroyl-CoA => 2-trans-Dodecenoyl-CoA. Lauroyl-CoA + FAD <=> 2-trans-Dodecenoyl-CoA + FADH2 (R03857, EC 1.3.8.7). Catalysed by acyl-CoA dehydrogenase: HM131_02745, HM131_06280, HM131_06300, HM131_16960.
(10) 2-trans-Dodecenoyl-CoA <=> (S)-3-Hydroxydodecanoyl-CoA. (S)-3-Hydroxydodecanoyl-CoA <=> 2-trans-Dodecenoyl-CoA + H2O (R04170, EC 4.2.1.17). Catalysed by enoyl-CoA hydratase: HM131_08395.
(11) (S)-3-Hydroxydodecanoyl-CoA <=> 3-Oxododecanoyl-CoA. (S)-3-Hydroxydodecanoyl-CoA + NAD+ <=> 3-Oxododecanoyl-CoA + NADH + H+ (R04741, EC 1.1.1.35). Catalysed by 3-hydroxyacyl-CoA dehydrogenase: HM131_07310.
(12) 3-Oxododecanoyl-CoA <=> Decanoyl-CoA + Acetyl-CoA. Decanoyl-CoA + Acetyl-CoA <=> CoA + 3-Oxododecanoyl-CoA (R04742, EC 2.3.1.16). Catalysed by acetyl-CoA acyltransferase: HM131_02750, HM131_07315.
(13) Decanoyl-CoA => trans-Dec-2-enoyl-CoA. Decanoyl-CoA + FAD <=> trans-Dec-2-enoyl-CoA + FADH2 (R04754, EC 1.3.8.7). Catalysed by acyl-CoA dehydrogenase: HM131_02745, HM131_06280, HM131_06300, HM131_16960.
(14) trans-Dec-2-enoyl-CoA <=> (S)-Hydroxydecanoyl-CoA. (S)-Hydroxydecanoyl-CoA <=> trans-Dec-2-enoyl-CoA + H2O (R04744, EC 4.2.1.17). Catalysed by enoyl-CoA hydratase: HM131_08395.
(15) (S)-Hydroxydecanoyl-CoA <=> 3-Oxodecanoyl-CoA. (S)-Hydroxydecanoyl-CoA + NAD+ <=> 3-Oxodecanoyl-CoA + NADH + H+ (R04743, EC 1.1.1.35). Catalysed by 3-hydroxyacyl-CoA dehydrogenase: HM131_07310.
(16) 3-Oxodecanoyl-CoA <=> Octanoyl-CoA + Acetyl-CoA. Octanoyl-CoA + Acetyl-CoA <=> CoA + 3-Oxodecanoyl-CoA (R03778, EC 2.3.1.16). Catalysed by acetyl-CoA acyltransferase: HM131_02750, HM131_07315.
(17) Octanoyl-CoA => trans-Oct-2-enoyl-CoA. Octanoyl-CoA + FAD <=> trans-Oct-2-enoyl-CoA + FADH2 (R03777, EC 1.3.8.7). Catalysed by acyl-CoA dehydrogenase: HM131_02745, HM131_06280, HM131_06300, HM131_16960.
(18) trans-Oct-2-enoyl-CoA <=> (S)-3-Hydroxyoctanoyl-CoA. (S)-3-Hydroxyoctanoyl-CoA <=> trans-Oct-2-enoyl-CoA + H2O (R04746, EC 4.2.1.17). Catalysed by enoyl-CoA hydratase: HM131_08395.
(19) (S)-3-Hydroxyoctanoyl-CoA <=> 3-Oxooctanoyl-CoA. (S)-3-Hydroxyoctanoyl-CoA + NAD+ <=> 3-Oxooctanoyl-CoA + NADH + H+ (R04745, EC 1.1.1.35). Catalysed by 3-hydroxyacyl-CoA dehydrogenase: HM131_07310.
(20) 3-Oxooctanoyl-CoA <=> Hexanoyl-CoA + Acetyl-CoA. Hexanoyl-CoA + Acetyl-CoA <=> CoA + 3-Oxooctanoyl-CoA (R04747, EC 2.3.1.16). Catalysed by acetyl-CoA acyltransferase: HM131_02750, HM131_07315.
(21) Hexanoyl-CoA => trans-Hex-2-enoyl-CoA. Hexanoyl-CoA + FAD <=> trans-Hex-2-enoyl-CoA + FADH2 (R04751, EC 1.3.8.1, 1.3.8.7). Catalysed by butyryl-CoA dehydrogenase: HM131_03980; acyl-CoA dehydrogenase: HM131_02745, HM131_06280, HM131_06300, HM131_16960.
(22) trans-Hex-2-enoyl-CoA <=> (S)-Hydroxyhexanoyl-CoA. Reaction R04749. No gene is listed for this step.
(23) (S)-Hydroxyhexanoyl-CoA <=> 3-Oxohexanoyl-CoA. (S)-Hydroxyhexanoyl-CoA + NAD+ <=> 3-Oxohexanoyl-CoA + NADH + H+ (R04748, EC 1.1.1.35). Catalysed by 3-hydroxyacyl-CoA dehydrogenase: HM131_07310.
(24) 3-Oxohexanoyl-CoA <=> Butanoyl-CoA + Acetyl-CoA. Acetyl-CoA + Butanoyl-CoA <=> CoA + 3-Oxohexanoyl-CoA (R01177, EC 2.3.1.16, 2.3.1.9). Catalysed by acetyl-CoA C-acetyltransferase: HM131_03965, HM131_06310, HM131_06375, HM131_08545, HM131_11125; acetyl-CoA acyltransferase: HM131_02750, HM131_07315.
(25) Butanoyl-CoA => Crotonoyl-CoA. Butanoyl-CoA + FAD <=> FADH2 + Crotonoyl-CoA (R01175, EC 1.3.8.1, 1.3.8.7). Catalysed by butyryl-CoA dehydrogenase: HM131_03980; acyl-CoA dehydrogenase: HM131_02745, HM131_06280, HM131_06300, HM131_16960.
(26) Crotonoyl-CoA <=> (S)-3-Hydroxybutanoyl-CoA. (S)-3-Hydroxybutanoyl-CoA <=> Crotonoyl-CoA + H2O (R03026, EC 4.2.1.17). Catalysed by enoyl-CoA hydratase: HM131_08395.
(27) (S)-3-Hydroxybutanoyl-CoA <=> Acetoacetyl-CoA. (S)-3-Hydroxybutanoyl-CoA + NAD+ <=> Acetoacetyl-CoA + NADH + H+ (R01975, EC 1.1.1.35). Catalysed by 3-hydroxyacyl-CoA dehydrogenase: HM131_07310.
(28) Acetoacetyl-CoA <=> Acetyl-CoA. 2 Acetyl-CoA <=> CoA + Acetoacetyl-CoA (R00238, EC 2.3.1.16, 2.3.1.9). Catalysed by acetyl-CoA C-acetyltransferase: HM131_03965, HM131_06310, HM131_06375, HM131_08545, HM131_11125; acetyl-CoA acyltransferase: HM131_02750, HM131_07315.

## Further reactions
* Hexadecanoic acid <=> Palmitoyl-CoA. ATP + Hexadecanoic acid + CoA <=> AMP + Palmitoyl-CoA + Diphosphate (R01280, EC 6.2.1.3). Catalysed by long-chain-fatty-acid---CoA ligase: HM131_05630, HM131_08385, HM131_08610, HM131_15000.
* Primary alcohol <=> Aldehyde. Primary alcohol + NAD+ <=> Aldehyde + NADH + H+ (R00623, EC 1.1.1.1). Catalysed by S-(hydroxymethyl)glutathione dehydrogenase / alcohol dehydrogenase: HM131_17430; acetaldehyde dehydrogenase / alcohol dehydrogenase: HM131_18835.
* Aldehyde <=> Fatty acid. Aldehyde + NAD+ + H2O <=> Fatty acid + NADH + H+ (R00631, EC 1.2.1.3). Catalysed by aldehyde dehydrogenase (NAD+): HM131_09930, HM131_12570.
* Fatty acid => alpha-Hydroxy fatty acid. [Reduced NADPH---hemoprotein reductase] + Fatty acid + Oxygen <=> alpha-Hydroxy fatty acid + [Oxidized NADPH---hemoprotein reductase] + H2O (R04121, EC 1.14.14.1). Catalysed by cytochrome P450 / NADPH-cytochrome P450 reductase: HM131_13145.

## Modules complete in this genome
* beta-Oxidation, acyl-CoA synthesis (M00086)
* beta-Oxidation (M00087)
